Organism: Actinobacillus ureae ATCC 25976. Proteins placed by automatic annotation (unreviewed entries).

Member: apolipoprotein N-acyltransferase (EC 2.3.1.269). Genes: lnt (HMPREF0027_1063, E8KGV7)
  N-terminal S-1,2-diacyl-sn-glyceryl-L-cysteinyl-[lipoprotein] + a glycerophospholipid = N-acyl-S-1,2-diacyl-sn-glyceryl-L-cysteinyl-[lipoprotein] + a 2-acyl-sn-glycero-3-phospholipid + H(+) [RHEA:48228]

Pathway: lipoprotein biosynthesis (N-acyl transfer) (protein modification) in Actinobacillus ureae ATCC 25976.
